Alpha-ribazole biosynthesis in Marinobacter persicus

Class: Nucleoside biosynthesis. Proteins placed by automatic annotation (unreviewed entries).

Sub-pathway: alpha-ribazole from 5,6-dimethylbenzimidazole
Step 1 of 2: nicotinate-nucleotide--dimethylbenzimidazole phosphoribosyltransferase (EC 2.4.2.21). Genes: cobT (SAMN05216429_10434, A0A1I3SSD5)
  5,6-dimethylbenzimidazole + nicotinate beta-D-ribonucleotide = alpha-ribazole 5'-phosphate + nicotinate + H(+) [RHEA:11196]
